A KEGG organism pathway
Organism: Gracilinanus agilis (agile gracile opossum) (Eukaryotes > Animals > Mammals > Didelphimorphia)
Genes are placed on KEGG's reference pathway by orthology. The organism may not use every step.

[Interactions and regulation (reference wiring, genes placed by orthology)]
- TP53 indirectly activates SCO2.
- SIRT6 inhibits MYC and HIF1A.
- KIT group (KIT, MET, RET, EGFR, ERBB2, NTRK1, NTRK3, PDGFRA, PDGFRB, FGFR1, FGFR2, FGFR3, FLT3) indirectly activates KRAS group (KRAS, NRAS, 123251828 [KRAS], 123232515 [NRAS]).
- KRAS group activates RAF1.
- RAF1 activates MAP2K1/MAP2K2 by phosphorylation.
- MAP2K1/MAP2K2 activates MAPK3/MAPK1 by phosphorylation.
- MAPK3/MAPK1 activates MYC by phosphorylation.
- MYC induces expression of GLS/GLS2, SLC1A5, SLC2A2, SLC2A1, HK1 group (HK1, HK3, HK2, 123234410 [HK]), PGAM1 group (PGAM1, 123233198 [PGAM], 123249145 [PGAM], 123249170 [PGAM], 123255086 [PGAM]), PKM/123233477 [PK]/123246406 [PK] and LDHB group (LDHB, LDHA, 123251306 [LDH], 123252056 [LDH], 123252057 [LDH]).
- TP53 has lost its interaction with SCO2.
- TP53 has lost its interaction with G6PD and SLC2A1/SLC2A2.
- SIRT6 has lost its interaction with MYC and HIF1A.
- HIF1A induces expression of SLC2A1, HK1 group, PGAM1 group, LDHB group, PKM/123233477 [PK]/123246406 [PK], PFKL/PFKP/PFKM and PDK1.
- EGFR indirectly activates PIK3CD group (PIK3CD, PIK3CB, PIK3CA, PIK3R1, 123256513 [PIK3R1_2_3], 123256515 [PIK3R1_2_3]).
- PIK3CD group indirectly activates AKT1/AKT2/AKT3.
- AKT1/AKT2/AKT3 indirectly activates MTOR.
- MTOR indirectly activates HIF1A and SLC7A5.
- ERBB2 indirectly activates PIK3CD group.
- MET indirectly activates PIK3CD group.
- TP53 has lost its interaction with TIGAR and PTEN.
- PDK1 inhibits PDHA1/PDHB.

[Genes]
- LDHB (123249689): L-lactate dehydrogenase B chain [K00016; EC 1.1.1.27]
- LDHA (123250957): L-lactate dehydrogenase A chain [K00016; EC 1.1.1.27]
- 123251306: L-lactate dehydrogenase A chain-like isoform X1 [K00016; EC 1.1.1.27]
- 123252056: L-lactate dehydrogenase A chain-like [K00016; EC 1.1.1.27]
- 123252057: L-lactate dehydrogenase A chain-like isoform X1 [K00016; EC 1.1.1.27]
- IDH2 (123238100): isocitrate dehydrogenase [NADP], mitochondrial [K00031; EC 1.1.1.42]
- IDH1 (123242716): isocitrate dehydrogenase [NADP] cytoplasmic [K00031; EC 1.1.1.42]
- G6PD (123253781): glucose-6-phosphate 1-dehydrogenase [K00036; EC 1.1.1.49, 1.1.1.363]
- PDHA1 (123242405): pyruvate dehydrogenase E1 component subunit alpha, somatic form, mitochondrial [K00161; EC 1.2.4.1]
- PDHB (123233959): pyruvate dehydrogenase E1 component subunit beta, mitochondrial isoform X1 [K00162; EC 1.2.4.1]
- HK1 (123233019): hexokinase-1 isoform X1 [K00844; EC 2.7.1.1]
- 123234410: hexokinase HKDC1-like [K00844; EC 2.7.1.1]
- HK3 (123235495): hexokinase-3 [K00844; EC 2.7.1.1]
- HK2 (123236995): hexokinase-2 [K00844; EC 2.7.1.1]
- PFKL (123244810): ATP-dependent 6-phosphofructokinase, liver type isoform X1 [K00850; EC 2.7.1.11]
- PFKP (123249362): ATP-dependent 6-phosphofructokinase, platelet type [K00850; EC 2.7.1.11]
- PFKM (123249380): ATP-dependent 6-phosphofructokinase, muscle type isoform X1 [K00850; EC 2.7.1.11]
- 123233477: pyruvate kinase PKM-like [K00873; EC 2.7.1.40]
- PKM (123238276): pyruvate kinase PKM isoform X1 [K00873; EC 2.7.1.40]
- 123246406: LOW QUALITY PROTEIN: pyruvate kinase PKM-like [K00873; EC 2.7.1.40]
- PIK3CD (123240288): phosphatidylinositol 4,5-bisphosphate 3-kinase catalytic subunit delta isoform [K00922; EC 2.7.1.153]
- PIK3CB (123242322): phosphatidylinositol 4,5-bisphosphate 3-kinase catalytic subunit beta isoform isoform X1 [K00922; EC 2.7.1.153]
- PIK3CA (123242831): phosphatidylinositol 4,5-bisphosphate 3-kinase catalytic subunit alpha isoform [K00922; EC 2.7.1.153]
- PTEN (123233053): phosphatidylinositol 3,4,5-trisphosphate 3-phosphatase and dual-specificity protein phosphatase PTEN [K01110; EC 3.1.3.16, 3.1.3.48, 3.1.3.67]
- GLS (123242152): glutaminase kidney isoform, mitochondrial isoform X1 [K01425; EC 3.5.1.2]
- GLS2 (123250613): glutaminase liver isoform, mitochondrial isoform X1 [K01425; EC 3.5.1.2]
- 123233198: phosphoglycerate mutase 2-like [K01834; EC 5.4.2.11]
- PGAM1 (123238244): phosphoglycerate mutase 1 [K01834; EC 5.4.2.11]
- 123249145: phosphoglycerate mutase 1-like [K01834; EC 5.4.2.11]
- 123249170: phosphoglycerate mutase 1-like [K01834; EC 5.4.2.11]
- 123255086: phosphoglycerate mutase 2-like [K01834; EC 5.4.2.11]
- PIK3R1 (123236876): phosphatidylinositol 3-kinase regulatory subunit alpha isoform X1 [K02649]
- 123256513: phosphoinositide-3-kinase regulatory subunit alpha/beta/delta [K02649]
- 123256515: phosphoinositide-3-kinase regulatory subunit alpha/beta/delta [K02649]
- NTRK1 (123246086): high affinity nerve growth factor receptor [K03176; EC 2.7.10.1]
- EGFR (123247456): epidermal growth factor receptor [K04361; EC 2.7.10.1]
- FGFR1 (123236988): fibroblast growth factor receptor 1 isoform X1 [K04362; EC 2.7.10.1]
- PDGFRA (123252399): platelet-derived growth factor receptor alpha [K04363; EC 2.7.10.1]
- RAF1 (123239466): RAF proto-oncogene serine/threonine-protein kinase isoform X1 [K04366; EC 2.7.11.1]
- MAP2K1 (123238040): dual specificity mitogen-activated protein kinase kinase 1 [K04368; EC 2.7.12.2]
- MAP2K2 (123243007): dual specificity mitogen-activated protein kinase kinase 2 [K04369; EC 2.7.12.2]
- MAPK3 (123230857): mitogen-activated protein kinase 3 [K04371; EC 2.7.11.24]
- MAPK1 (123245714): mitogen-activated protein kinase 1 isoform X1 [K04371; EC 2.7.11.24]
- MYC (123241543): myc proto-oncogene protein [K04377]
- TP53 (123244534): cellular tumor antigen p53 [K04451]
- AKT1 (123237620): RAC-alpha serine/threonine-protein kinase [K04456; EC 2.7.11.1]
- AKT2 (123242998): RAC-beta serine/threonine-protein kinase isoform X1 [K04456; EC 2.7.11.1]
- AKT3 (123247425): RAC-gamma serine/threonine-protein kinase [K04456; EC 2.7.11.1]
- ERBB2 (123245551): receptor tyrosine-protein kinase erbB-2 isoform X1 [K05083; EC 2.7.10.1]
- PDGFRB (123233823): platelet-derived growth factor receptor beta [K05089; EC 2.7.10.1]
- KIT (123252398): mast/stem cell growth factor receptor Kit [K05091; EC 2.7.10.1]
- FLT3 (123241275): receptor-type tyrosine-protein kinase FLT3 [K05092; EC 2.7.10.1]
- FGFR2 (123234272): fibroblast growth factor receptor 2 [K05093; EC 2.7.10.1]
- FGFR3 (123252878): fibroblast growth factor receptor 3 [K05094; EC 2.7.10.1]
- MET (123250354): hepatocyte growth factor receptor [K05099; EC 2.7.10.1]
- NTRK3 (123238091): NT-3 growth factor receptor isoform X1 [K05101; EC 2.7.10.1]
- RET (123234327): LOW QUALITY PROTEIN: proto-oncogene tyrosine-protein kinase receptor Ret [K05126; EC 2.7.10.1]
- SLC1A5 (123242971): neutral amino acid transporter B(0) [K05616]
- MTOR (123240305): serine/threonine-protein kinase mTOR [K07203; EC 2.7.11.1]
- SLC2A1 (123240420): solute carrier family 2, facilitated glucose transporter member 1 [K07299]
- SLC2A2 (123242829): solute carrier family 2, facilitated glucose transporter member 2 [K07593]
- KRAS (123248684): GTPase KRas isoform X1 [K07827]
- 123251828: GTPase KRas [K07827]
- 123232515: GTPase NRas-like [K07828]
- NRAS (123247194): GTPase NRas [K07828]
- SLC16A3 (123247433): monocarboxylate transporter 4 [K08180]
- HIF1A (123237751): hypoxia-inducible factor 1-alpha [K08268]
- SIRT3 (123251135): NAD-dependent protein deacetylase sirtuin-3, mitochondrial isoform X1 [K11413; EC 2.3.1.286]
- SIRT6 (123232143): NAD-dependent protein deacetylase sirtuin-6 isoform X1 [K11416; EC 2.3.1.286]
- PDK1 (123239248): pyruvate dehydrogenase (acetyl-transferring) kinase isozyme 1, mitochondrial [K12077; EC 2.7.11.2]
- GCK (123235027): hexokinase-4 [K12407; EC 2.7.1.2]
- SLC7A5 (123234608): large neutral amino acids transporter small subunit 1 [K13780]
- TIGAR (123248871): fructose-2,6-bisphosphatase TIGAR [K14634; EC 3.1.3.46]
- SCO2 (123250752): protein SCO2 [K23755]

This pathway is Central carbon metabolism in cancer - Gracilinanus agilis (agile gracile opossum).
KEGG pathway gas05230
Class: Human Diseases > Cancer: overview
